Pathway: Lysine degradation - Bombiscardovia apis
KEGG pathway bapk00310
Organism: Bombiscardovia apis (Prokaryotes > Bacteria > Actinomycetota > Bombiscardovia)
The steps and any description are KEGG's general ones. This genome's genes are matched to them by orthology.
Only part of this genome's gene assignments is listed here.
Class: Metabolism > Amino acid metabolism

## Reactions
Enzyme N6-(dihydrolipoyl)lysine => Enzyme N6-(lipoyl)lysine. Enzyme N6-(dihydrolipoyl)lysine + NAD+ <=> Enzyme N6-(lipoyl)lysine + NADH + H+ (R07618, EC 1.8.1.4). Catalysed by dihydrolipoyl dehydrogenase: pdhD (KIMH_09970).
